MapMan bin: RNA biosynthesis > transcriptional regulation > transcription factor (SAP)
Species: Petunia axillaris
Database: MapMan bin assignment (PLAZA 5.0)
Identifier: 15.5.46
Parent bin: RNA biosynthesis > transcriptional regulation

Genes assigned to this bin (2):
- Peaxi162Scf00218g00178
- Peaxi162Scf00802g00236
